Pathway: Tryptophan metabolism - Pleionea litopenaei
KEGG pathway plei00380
Organism: Pleionea litopenaei (Prokaryotes > Bacteria > other Gammaproteobacteria > Pleionea)
Derived from the reference map by orthology, which does not show that the pathway is active here.
Class: Metabolism > Amino acid metabolism

Tryptophan metabolism, tryptophan => kynurenine => 2-aminomuconate (module M00038, partly present):
(1) L-Tryptophan => L-Formylkynurenine. L-Tryptophan + Oxygen <=> L-Formylkynurenine (R00678, EC 1.13.11.11). Catalysed by tryptophan 2,3-dioxygenase: Q9312_03490.
(2) L-Formylkynurenine => L-Kynurenine. Reaction R01959. No gene is listed for this step.
(3) L-Kynurenine => 3-Hydroxy-L-kynurenine. L-Kynurenine + Oxygen + NADPH + H+ <=> 3-Hydroxy-L-kynurenine + NADP+ + H2O (R01960, EC 1.14.13.9). Catalysed by kynurenine 3-monooxygenase: Q9312_09665.
(4) 3-Hydroxy-L-kynurenine => 3-Hydroxyanthranilate. 3-Hydroxy-L-kynurenine + H2O <=> 3-Hydroxyanthranilate + L-Alanine (R02668, EC 3.7.1.3). Catalysed by kynureninase: kynU (Q9312_09660).
(5) 3-Hydroxyanthranilate => 2-Amino-3-carboxymuconate semialdehyde. 3-Hydroxyanthranilate + Oxygen <=> 2-Amino-3-carboxymuconate semialdehyde (R02665, EC 1.13.11.6). Catalysed by 3-hydroxyanthranilate 3,4-dioxygenase: Q9312_09650.
(6) 2-Amino-3-carboxymuconate semialdehyde => 2-Aminomuconate semialdehyde. Reaction R04323. No gene is listed for this step.
(7) 2-Aminomuconate semialdehyde => 2-Aminomuconate. 2-Aminomuconate semialdehyde + NAD+ + H2O <=> 2-Aminomuconate + H+ + NADH (R03889, EC 1.2.1.32). Catalysed by aminomuconate-semialdehyde/2-hydroxymuconate-6-semialdehyde dehydrogenase: Q9312_09560.

Further reactions:
  3-Hydroxyanthranilate => Cinnavalininate. 2 3-Hydroxyanthranilate + 4 Oxygen <=> Cinnavalininate + 2 Superoxide + 2 Hydrogen peroxide + 2 H+ (R02670, EC 1.11.1.21). Catalysed by catalase-peroxidase: katG (Q9312_08535), katG (Q9312_16290).
  (Indol-3-yl)acetamide => Indole-3-acetate. (Indol-3-yl)acetamide + H2O <=> Indole-3-acetate + Ammonia (R03096, EC 3.5.1.4). Catalysed by amidase: Q9312_03620, Q9312_08595.
  3-Indoleacetonitrile => Indole-3-acetate. 3-Indoleacetonitrile + 2 H2O <=> Indole-3-acetate + Ammonia (R03093, EC 3.5.5.1). Catalysed by nitrilase: Q9312_11915.
  L-Formylkynurenine => Formylanthranilate. L-Formylkynurenine + H2O <=> Formylanthranilate + L-Alanine (R03936, EC 3.7.1.3). Catalysed by kynureninase: kynU.
  L-Kynurenine => Anthranilate. L-Kynurenine + H2O <=> Anthranilate + L-Alanine (R00987, EC 3.7.1.3). Catalysed by kynureninase: kynU.
  2-Oxoadipate => Glutaryl-CoA. 2-Oxoadipate + CoA + NAD+ <=> Glutaryl-CoA + CO2 + NADH + H+ (R01933, EC 1.2.1.-). Catalysed by dihydrolipoyl dehydrogenase: lpdA (Q9312_06985); 2-oxoglutarate dehydrogenase E2 component (dihydrolipoamide succinyltransferase): odhB (Q9312_03445).
  Glutaryl-CoA => Crotonoyl-CoA. Glutaryl-CoA + Electron-transferring flavoprotein <=> Crotonoyl-CoA + Reduced electron-transferring flavoprotein + CO2 (R02488, EC 1.3.8.6). Catalysed by glutaryl-CoA dehydrogenase: Q9312_04230.
  Crotonoyl-CoA => (S)-3-Hydroxybutanoyl-CoA. (S)-3-Hydroxybutanoyl-CoA <=> Crotonoyl-CoA + H2O (R03026, EC 4.2.1.17). Catalysed by 3-hydroxyacyl-CoA dehydrogenase / enoyl-CoA hydratase / 3-hydroxybutyryl-CoA epimerase: fadJ (Q9312_00735); 3-hydroxyacyl-CoA dehydrogenase / enoyl-CoA hydratase / 3-hydroxybutyryl-CoA epimerase / enoyl-CoA isomerase: fadB (Q9312_12790).
  (S)-3-Hydroxybutanoyl-CoA => Acetoacetyl-CoA. (S)-3-Hydroxybutanoyl-CoA + NAD+ <=> Acetoacetyl-CoA + NADH + H+ (R01975, EC 1.1.1.35). Catalysed by 3-hydroxyacyl-CoA dehydrogenase / enoyl-CoA hydratase / 3-hydroxybutyryl-CoA epimerase: fadJ; 3-hydroxyacyl-CoA dehydrogenase / enoyl-CoA hydratase / 3-hydroxybutyryl-CoA epimerase / enoyl-CoA isomerase: fadB.
  Acetoacetyl-CoA => Acetyl-CoA. 2 Acetyl-CoA <=> CoA + Acetoacetyl-CoA (R00238, EC 2.3.1.9). Catalysed by acetyl-CoA C-acetyltransferase: Q9312_04925.
  2-Aminomuconate => gamma-Oxalocrotonate. 2-Aminomuconate + H2O <=> gamma-Oxalocrotonate + Ammonia (R03887, EC 3.5.99.5). Catalysed by 2-aminomuconate deaminase: Q9312_09645.

Compounds on the reference map, across all species:
Acetyl-CoA; L-Tryptophan; Anthranilate; 2-Oxoadipate; L-Kynurenine; Indolepyruvate; Acetoacetyl-CoA; Tryptamine; Indole; Glutaryl-CoA; 3-Hydroxyanthranilate; Indole-3-acetaldehyde; 5-Hydroxy-L-tryptophan; Serotonin; Crotonoyl-CoA; Indole-3-acetate; Indole-3-ethanol; N-Acetylserotonin; 7,8-Dihydroxykynurenate; (S)-3-Hydroxybutanoyl-CoA; 7,8-Dihydro-7,8-dihydroxykynurenate; 4-(2-Aminophenyl)-2,4-dioxobutanoate; Melatonin; 4-Hydroxy-2-quinolinecarboxylic acid; 2-Aminophenol; 2-Aminophenoxazin-3-one; N-Acetylisatin; 2-Aminomuconate; N-Acetylindoxyl; Xanthurenic acid; (Indol-3-yl)acetamide; L-Formylkynurenine; 2,3-Dihydroxyindole; Indole-3-acetaldehyde oxime; 3-Indoleacetonitrile; 3-Hydroxy-L-kynurenine; (Indol-3-yl)glycolaldehyde; gamma-Oxalocrotonate; 2-Formylaminobenzaldehyde; Quinolinate; 2-Aminomuconate semialdehyde; 2-Amino-3-carboxymuconate semialdehyde; 5-Hydroxyindoleacetaldehyde; 5-Hydroxyindoleacetate; 3-Hydroxykynurenamine; 4,8-Dihydroxyquinoline; 5-Hydroxykynurenamine; 4,6-Dihydroxyquinoline; Cinnavalininate; 5-(3'-Carboxy-3'-oxopropenyl)-4,6-dihydroxypicolinate; Formyl-N-acetyl-5-methoxykynurenamine; 6-Hydroxymelatonin; 3-Methylindolepyruvate; 4-(2-Amino-3-hydroxyphenyl)-2,4-dioxobutanoate; 5-Hydroxyindolepyruvate; Formyl-5-hydroxykynurenamine; 5-Hydroxy-N-formylkynurenine; 5-Hydroxykynurenine; 4-(2-Amino-5-hydroxyphenyl)-2,4-dioxobutanoate; Formylanthranilate; 5-(2'-Formylethyl)-4,6-dihydroxypicolinate; 5-(2'-Carboxyethyl)-4,6-dihydroxypicolinate; 5-(3'-Carboxy-3'-oxopropyl)-4,6-dihydroxypicolinate; Indoxyl; 5-Methoxytryptamine; 5-Methoxyindoleacetate; 6-Hydroxykynurenate; 8-Methoxykynurenate; 3-Methoxyanthranilate; 5-Hydroxyindoleacetylglycine; 3-Methyldioxyindole; 2-Formaminobenzoylacetate; Glucobrassicin; N-Methylserotonin; N-Methyltryptamine; Skatole; Picolinic acid; Indolylmethylthiohydroximate; Indolylmethyl-desulfoglucosinolate; S-(Indolylmethylthiohydroximoyl)-L-cysteine; N-Hydroxyl-tryptamine; (R)-(Indol-3-yl)lactate; 2-Oxoindole-3-acetate; Didemethylasterriquinone D

Related pathways:
  Glycolysis / Gluconeogenesis; Benzoate degradation; Phenylalanine, tyrosine and tryptophan biosynthesis; Aminobenzoate degradation; Nicotinate and nicotinamide metabolism
